AGORA2 Prevotella maculosa OT 289: genome-scale metabolic model of Prevotella maculosa OT 289 (version 2.01)
AGORA2 reconstructs the metabolism of human-associated microbes: drafts from KBase/ModelSEED refined with the DEMETER pipeline (Heinken et al. 2023, PMID 36658342).

The model has 997 reactions, 979 metabolites and 484 genes. Metabolites by compartment: cytoplasm 803, extracellular 88, periplasm 88.
Reactions are grouped by the subsystem they have in other AGORA2 strains.

Subsystems (reactions, genes):
- Transport, periplasmatic: 177, 0
- Fatty acid synthesis: 97, 11
- Exchange/demand reaction: 97, 109
- Glycerophospholipid metabolism: 95, 16
- Nucleotide interconversion: 46, 25
- Lipopolysaccharide biosynthesis: 30, 10
- Cell wall biosynthesis: 25, 13
- Glycolysis/gluconeogenesis: 21, 18
- Valine, leucine, and isoleucine metabolism: 20, 11
- Folate metabolism: 20, 14
- Ubiquinone and other terpenoid-quinone biosynthesis: 19, 5
- Peptide metabolism: 18, 4
- Arginine and proline metabolism: 14, 13
- Methionine and cysteine metabolism: 14, 12
- Pentose phosphate pathway: 14, 11
- Aminosugar metabolism: 13, 18
- Citric acid cycle: 13, 11
- Fructose and mannose metabolism: 13, 13
- Pyrimidine synthesis: 12, 17
- Terpenoid backbone biosynthesis: 12, 9
- NAD metabolism: 12, 12
- Pentose and glucuronate interconversions: 11, 10
- Purine synthesis: 11, 10
- Starch and sucrose metabolism: 11, 14
- Vitamin B2 metabolism: 11, 12
- Glycine, serine, alanine, and threonine metabolism: 11, 12
- Phenylalanine metabolism: 11, 10
- CoA synthesis: 10, 7
- Histidine metabolism: 10, 8
- Alanine and aspartate metabolism: 9, 11
- Respiration: 9, 2
- Pyrimidine catabolism: 9, 8
- Vitamin B6 metabolism: 8, 7
- Purine catabolism: 8, 8
- Vitamin B12 metabolism: 7, 3
- Pyruvate metabolism: 6, 7
- Plant polysaccharide degradation: 6, 2
- Galactose metabolism: 5, 10
- Glutamate metabolism: 5, 5
- Propanoate metabolism: 4, 6
- Urea cycle: 4, 3
- Nucleotide salvage pathway: 4, 3
- Drug metabolism: 4, 2
- Cholesterol metabolism: 4, 3
- Fatty acid oxidation: 3, 4
- Unassigned: 3, 2
- Tyrosine metabolism: 3, 5
- Glutathione metabolism: 2, 4
- Heme synthesis: 2, 2
- Lysine metabolism: 2, 1
- Nucleotide sugar metabolism: 2, 6
- Glyoxylate and dicarboxylate metabolism: 2, 2
- Oxidative phosphorylation: 2, 0
- Others: 2, 2
- ROS detoxification: 2, 3
- Thiamine metabolism: 2, 2
- Aminobenzoate degradation: 1, 2
- Biotin metabolism: 1, 1
- Beta-alanine metabolism: 1, 1
- Heparan sulfate degradation: 1, 1
- tRNA Charging: 1, 1
- Tetrahydrobiopterin metabolism: 1, 1
- Miscellaneous: 1, 0
- Tryptophan metabolism: 1, 1
- Sulfur metabolism: 1, 1
- Reactions with no subsystem: 1, 0